# Cell cycle organisation > DNA replication > telomere replication > telomerase ribonucleoprotein complex > associated component POT

Organism: Acer truncatum
Source: MapMan bin assignment (PLAZA 5.0)

Genes assigned to this bin (3):
- Atru.chr1.59
- Atru.chr9.1709
- Atru.chr9.1725

Identifier: 13.2.5.1.2
Parent bin: Cell cycle organisation > DNA replication > telomere replication > telomerase ribonucleoprotein complex
